Regulon: Cagra.0083s0006 targets
Species: Capsella grandiflora
Database: PlantRegMap
Method: promoter motif matches that lie in conserved elements or pass the FunTFBS conservation filter

Targets with a functional binding site (FunTFBS) (7):
Cagra.1961s0086, Cagra.2613s0001, Cagra.2238s0095, Cagra.4247s0010, Cagra.6119s0001, Cagra.2238s0096, Cagra.0605s0007

Targets with a motif in a conserved element (77):
Cagra.0450s0010, Cagra.2117s0057, Cagra.4845s0007, Cagra.2104s0003, Cagra.23565s0008, Cagra.6133s0033, Cagra.2453s0015, Cagra.2374s0070, Cagra.2692s0029, Cagra.4894s0012, Cagra.2374s0037, Cagra.0664s0036, Cagra.4093s0009, Cagra.4701s0001, Cagra.4205s0017, Cagra.1725s0124, Cagra.3501s0093, Cagra.8346s0003, Cagra.1671s0262, Cagra.7254s0009, Cagra.5641s0033, Cagra.0684s0012, Cagra.4960s0002, Cagra.1202s0013, Cagra.3501s0009,
Cagra.1393s0006, Cagra.2542s0008, Cagra.4396s0065, Cagra.7254s0005, Cagra.0196s0006, Cagra.4395s0168, Cagra.4006s0034, Cagra.2093s0006, Cagra.4894s0013, Cagra.4153s0019, Cagra.0316s0071, Cagra.0084s0028, Cagra.0026s0031, Cagra.2991s0044, Cagra.1968s0112, Cagra.1365s0040, Cagra.0891s0045, Cagra.1225s0034, Cagra.2238s0032, Cagra.0824s0081, Cagra.0925s0011, Cagra.1508s0165, Cagra.4909s0004, Cagra.0259s0005, Cagra.0050s0132,
Cagra.1211s0016, Cagra.13578s0004, Cagra.0799s0026, Cagra.0259s0013, Cagra.0891s0046, Cagra.1912s0005, Cagra.0631s0003, Cagra.4909s0011, Cagra.3356s0016, Cagra.0007s0047, Cagra.0154s0034, Cagra.1561s0054, Cagra.6994s0001, Cagra.0799s0019, Cagra.6624s0038, Cagra.14921s0002, Cagra.2310s0007, Cagra.3706s0020, Cagra.4003s0023, Cagra.1261s0024, Cagra.0736s0042, Cagra.0495s0055, Cagra.1226s0038, Cagra.0259s0014, Cagra.3364s0015,
Cagra.3782s0036, Cagra.4734s0001
